Glycosphingolipid biosynthesis - ganglio series - Hyalella azteca
KEGG pathway hazt00604
Organism: Hyalella azteca (Eukaryotes > Animals > other Arthropods > Crustaceans)
Derived from the reference map by orthology, which does not show that the pathway is active here.
Class: Metabolism > Glycan biosynthesis and metabolism

Reactions:
  GM1 => GM2. GM1 + H2O <=> GM2 + D-Galactose (R06010, EC 3.2.1.23). Catalysed by beta-galactosidase: 108666200, 108667018.
  GM2 => GM3. GM2 + H2O <=> GM3 + N-Acetyl-D-galactosamine (R06004, EC 3.2.1.52). Catalysed by hexosaminidase: 108669437, 108673113, 108675868, 108681420, 108681421.

Other genes on the map:
  108674304: acetyl-coenzyme [K03372; EC 2.3.1.-]
